L-arabinose degradation via L-ribulose in Thermotoga petrophila RKU-10

Class: Carbohydrate degradation. Proteins placed by automatic annotation (unreviewed entries).

Sub-pathway: D-xylulose 5-phosphate from L-arabinose (bacterial route)
Step 1 of 3: L-arabinose isomerase (EC 5.3.1.4). Genes: araA (Tnap_0906, D2C7R1)
  beta-L-arabinopyranose = L-ribulose [RHEA:14821]
